L-proline degradation into L-glutamate in Ehrlichia muris AS145

Class: Amino-acid degradation. Proteins placed by automatic annotation (unreviewed entries).

Sub-pathway: L-glutamate from L-proline
Step 2 of 2: L-glutamate gamma-semialdehyde dehydrogenase (EC 1.2.1.88); proline dehydrogenase (EC 1.5.5.2). Genes: EMUR_01985 (V9R5Y1)
  L-glutamate 5-semialdehyde + NAD(+) + H2O = L-glutamate + NADH + 2 H(+) [RHEA:30235]
  L-proline + a quinone = (S)-1-pyrroline-5-carboxylate + a quinol + H(+) [RHEA:23784]
